Pathway: ABC transporters - Streptococcus oralis
KEGG pathway sor02010
Organism: Streptococcus oralis (Prokaryotes > Bacteria > Bacilli > Streptococcus)
Genes are placed on KEGG's reference pathway by orthology. The organism may not use every step.
Class: Environmental Information Processing > Membrane transport

The ATP-binding cassette (ABC) transporters form one of the largest known protein families, and are widespread in bacteria, archaea, and eukaryotes. They couple ATP hydrolysis to active transport of a wide variety of substrates such as ions, sugars, lipids, sterols, peptides, proteins, and drugs. The structure of a prokaryotic ABC transporter usually consists of three components; typically two integral membrane proteins each having six transmembrane segments, two peripheral proteins that bind and hydrolyze ATP, and a periplasmic (or lipoprotein) substrate-binding protein. Many of the genes for the three components form operons as in fact observed in many bacterial and archaeal genomes. On the other hand, in a typical eukaryotic ABC transporter, the membrane spanning protein and the ATP-binding protein are fused, forming a multi-domain protein with the membrane-spanning domain (MSD) and the nucleotide-binding domain (NBD).

## Interactions and regulation (reference wiring, genes placed by orthology)
* Key: -> activation, -| inhibition, => induced expression, =| repressed expression, --- binding, -+- dissociation, ..> indirect effect, -/- lost interaction, ... state change.
* Orthophosphate is linked to the complex of pstB2/pstB1 + pstA + pstC + pstS_1 (relation type not given)
* L-Glutamine is linked to the complex of SOR_0914 [glnQ] + SOR_0915 [glnH] (relation type not given)
* L-Aspartate/L-Glutamate/L-Glutamine is linked to the complex of ABC transporter + SOR_1485 [peb1B]/SOR_1486 [peb1B] (relation type not given)
* Spermidine/Putrescine is linked to the complex of potA + potB + potC + potD (relation type not given)
* L-Cystine is linked to the complex of SOR_1323 [tcyC] + SOR_1324 [tcyB] + SOR_1833 [tcyA] (relation type not given)
* L-Cystine is linked to the complex of SOR_1715 [tcyN] + SOR_1716 [tcyM] + SOR_1717 [tcyL] + SOR_1718 [tcyK] (relation type not given)
* L-Arginine/L-Lysine/L-Histidine is linked to the complex of SOR_0734 [artP] + SOR_1357 [artQ] + ABC transporter (relation type not given)
* Maltose/Maltodextrin is linked to SOR_1514 [msmX] (relation type not given)
* Betaine/Choline/L-Proline is linked to the complex of SOR_0441 [opuA] + SOR_0442 [opuC] (relation type not given)
* Galactose oligosaccharide/Cyclomaltodextrin/Maltodextrin is linked to the complex of SOR_1514 [msmX] + malD + malC + malX (relation type not given)
* L-Lysine is linked to the complex of SOR_1674 [lysY] + ABC transporter-amino acid transport (relation type not given)
* L-Valine/L-Leucine/L-Isoleucine is linked to the complex of livF + livG + livM + livH + livJ (relation type not given)
* Bacitracin is linked to the complex of SOR_0907 [braD] + SOR_0908 [braE] (relation type not given)
* Melibiose/Raffinose/Isomaltotriose is linked to the complex of SOR_1514 [msmX] + msmG + msmF + msmE (relation type not given)
* Mannitol/D-Sorbitol is linked to SOR_1514 [msmX] (relation type not given)
* D-Methionine is linked to the complex of SOR_1830 [metN] + SOR_1829 [metI] + SOR_1832 [metQ] (relation type not given)
* Sucrose/Maltose/alpha,alpha-Trehalose is linked to SOR_1514 [msmX] (relation type not given)
* Aldotetraouronic acid is linked to the complex of ugpE + ugpA + ugpB (relation type not given)
* Oligopeptide is linked to the complex of amiF + amiE + amiD + amiC + amiA group (amiA, aliB, aliB2, aliB1) (relation type not given)
* Cellobiose is linked to SOR_1514 [msmX] (relation type not given)
* alpha-1,5-L-Arabinobiose/alpha-1,5-L-Arabinotriose/alpha-1,5-L-Arabinotetraose is linked to SOR_1514 [msmX] (relation type not given)
* Chitobiose is linked to SOR_1514 [msmX] (relation type not given)
* D-Glucose/D-Mannose is linked to SOR_1514 [msmX] (relation type not given)
* Adenosine/Inosine/Uridine is linked to the complex of SOR_0814 [bmpA] + SOR_0817 [nupC] + SOR_0815 [nupA] + SOR_0816 [nupB] (relation type not given)
* Zinc cation is linked to the complex of adcC + adcB + adcA/acdA (relation type not given)
* Manganese/Zinc cation is linked to the complex of psaB + psaC + psaA (relation type not given)
* Biotin is linked to SOR_0800 [bioY] (relation type not given)
* Biotin is linked to the complex of conserved hypothetical protein/cbiQ/SOR_0444 [ecfT] + cbiO2/SOR_0445 [ecfA1] + SOR_0800 [bioY] + cbiO1/SOR_0446 [ecfA2] (relation type not given)

## Genes
* potD (SOR_0742): ABC transporter substrate-binding protein-spermidine/putrescine transport [K11069]
* potC (SOR_0741): ABC-transporter, membrane-spanning permease,spermidine/putrescine transport [K11070]
* potB (SOR_0740): ABC-transporter, membrane-spanning permease,spermidine/putrescine transport [K11071]
* potA (SOR_0739): ABC transporter, ATP-binding protein spermidine/putrescine transport [K11072; EC 7.6.2.11]
* SOR_0442: ABC transporter membrane-spanning permease (glycine betaine/carnitine/choline transport system permease, putative [K05845, K05846]
* SOR_0441: ABC transporter, ATP-binding protein, glycine betaine/carnitine/choline transport, putative [K05847; EC 7.6.2.9]
* SOR_1514: ABC transporter, ATP-binding protein-multiple sugar transport, putative [K10112; EC 7.5.2.-]
* malX (SOR_0121): ABC transporter substrate-binding protein-maltose/maltodextrin [K15770]
* malC (SOR_0120): ABC transporter membrane-spanning permease-maltose/maltodextrin [K15771]
* malD (SOR_0119): ABC transporter membrane-spanning permease-maltose/maltodextrin [K15772]
* msmE (SOR_0434): multiple sugar-binding ABC transporter,sugar-binding protein precursor MsmE [K10117]
* msmF (SOR_0435): multiple sugar-binding ABC transporter, permease protein MsmF [K10118]
* msmG (SOR_0436): multiple sugar-binding ABC transporter, permease protein MsmG [K10119]
* ugpB (SOR_1897): ABC transporter substrate-binding protein [K17318]
* ugpA (SOR_1899): ABC transporter membrane-spanning permease-sugar transport [K17319]
* ugpE (SOR_1898): ABC transporter membrane-spanning permease-sugar transport [K17320]
* SOR_0814: ABC-type transport system, extracellular substrate binding protein, signal peptide type I [K07335]
* SOR_0816: ABC transporter membrane-spanning permease,sugar transport [K23535]
* SOR_0817: ABC transporter membrane-spanning permease,sugar transport [K23536]
* SOR_0815: ABC transporter, ATP-binding protein, Carb_Monos family domain I and II [K23537]
* pstS_1 (SOR_0728): ABC transporter, phosphate-binding protein PstS 1 [K02040]
* pstC (SOR_0729): ABC transporter membrane-spanning permease,phosphate transport [K02037]
* pstA (SOR_0730): ABC transporter membrane-spanning permease,phosphate transport [K02038]
* pstB2 (SOR_0731): ABC transporter, ATP-binding protein, phosphate transport [K02036; EC 7.3.2.1]
* pstB1 (SOR_0732): ABC transporter ATP-binding protein, phosphate transport [K02036; EC 7.3.2.1]
* SOR_0915: polar amino acid ABC transporter, amino acid-binding protein/permease protein [K10036, K10037]
* SOR_0914: polar amino acid ABC uptake transporter ATP-binding protein [K10038; EC 7.4.2.1]
* ABC transporter (SOR_1484): glutamine transport,putative [K10039]
* SOR_1485: ABC transporter membrane-spanning permease; glutamine transport,putative [K10040]
* SOR_1486: ABC transporter membrane-spanning permease; glutamine transport,putative [K10040]
* ABC transporter (SOR_1483): glutamine transport, putative [K10041; EC 7.4.2.1]
* SOR_1833: ABC transporter substrate-binding lipoprotein [K02424]
* SOR_1324: ABC transporter membrane-spanning permease-amino acid transport system (aspartate/glutamate transport, putative) [K10009]
* SOR_1323: ABC transporter, ATP-binding protein-polar amino acid transport system (aspartate/glutamate transport, putative) [K10010; EC 7.4.2.1]
* SOR_1718: ABC transporter, periplasmic amino acid-binding protein [K16957]
* SOR_1717: ABC transporter, membrane-spanning permease-amino acid transport [K16958]
* SOR_1716: ABC transporter, membrane-spanning permease-amino acid transport [K16959]
* SOR_1715: ABC transporter, ATP-binding protein-amino acid transport [K16960; EC 7.4.2.1]
* SOR_0734: ABC transporter substrate-binding lipoprotein [K23059]
* SOR_1357: ABC transporter membrane-spanning permease-polar amino acid transport system; glutamine transport,putative [K17077]
* ABC transporter (SOR_1356): glutamine transport, putative [K23060; EC 7.4.2.1]
* ABC transporter-amino acid transport (SOR_1673): amino acid-binding protein/permease protein [K17073]
* SOR_1674: ABC transporter-amino acid transport,ATP-binding protein [K17076]
* livJ (SOR_1382): ABC transporter substrate binding lipoprotein-high-affinity branched chain amino acid transport [K01999]
* livH (SOR_1381): ABC transporter membrane-spanning permease-high-affinity branched-chain amino acid transport [K01997]
* livM (SOR_1380): ABC transporter membrane-spanning permease-high-affinity branched-chain amino acid transport [K01998]
* livG (SOR_1379): ABC transporter, ATP-binding protein-high-affinity branched-chain amino acid transport [K01995]
* livF (SOR_1378): ABC transporter, ATP-binding protein-high-affinity branched-chain amino acid transport [K01996]
* SOR_1832: ABC transporter substrate-binding lipoprotein [K02073]
* SOR_1829: ABC transporter membrane-spanning permease [K02072]
* SOR_1830: ABC transporter, ATP-binding protein [K02071]
* amiA (SOR_0270): ABC transporter substrate-binding protein-oligopeptide transport [K15580]
* aliB (SOR_0661): ABC transporter, oligopeptide-binding lipoprotein AliB [K15580]
* aliB2 (SOR_1662): AliB-like protein [K15580]
* aliB1 (SOR_1663): ABC-type oligopeptide transport system; AliB-like protein [K15580]
* amiC (SOR_0271): ABC transporter membrane-spanning permease-oligopeptide transport [K15581]
* amiD (SOR_0272): ABC transporter membrane-spanning permease-oligopeptide transport [K15582]
* amiE (SOR_0273): ABC transporter ATP-binding protein-oligopeptide transport [K15583]
* amiF (SOR_0274): ABC transporter ATP-binding protein-oligopeptide transport [K10823]
* adcA (SOR_1075): zinc-binding lipoprotein AdcA [K09815]
* acdA (SOR_1906): ABC transporter, substrate-binding protein-metal transport; zinc-binding lipoprotein [K09815]
* adcB (SOR_1907): ABC transporter membrane-spanning permease-Mn2+/Zn2+ transport [K09816]
* adcC (SOR_1908): ABC transporter, ATP-binding protein-zinc transport [K09817; EC 7.2.2.20]
* psaA (SOR_1508): ABC transporter substrate-binding protein; surface adhesin [K19971]
* psaC (SOR_1507): ABC transporter membrane-spanning permease-manganese transport [K19972]
* psaB (SOR_1506): ABC transporter, ATP-binding protein-manganese transport [K10830; EC 7.2.2.5]
* SOR_0800: BioY family protein, putative [K03523]
* SOR_0444: ABC transporter membrane-spanning permease [K16785]
* conserved hypothetical protein (SOR_1406): ABC transporter domain-cobalt transport, putative [K16785]
* cbiQ (SOR_1967): ABC transporter membrane-spanning permease-cobalt transport [K16785]
* SOR_0445: ABC transporter ATP-binding protein (cobalt transport) [K16786; EC 7.-.-.-]
* cbiO2 (SOR_1969): ABC transporter ATP-binding protein-cobalt transport [K16786; EC 7.-.-.-]
* SOR_0446: ABC transporter ATP-binding protein (cobalt transport) [K16787; EC 7.-.-.-]
* cbiO1 (SOR_1968): ABC transporter ATP-binding protein-cobalt transport [K16787; EC 7.-.-.-]
* SOR_1741: ABC transporter membrane-spanning permease-multidrug transport system [K11051]
* SOR_1742: ABC tranporter, ATP-binding protein-multidrug transport system [K11050]
* SOR_0908: ABC transporter membrane-spanning permease [K19084]
* SOR_0907: ABC transporter, ATP-binding protein [K19083]
* ftsX (SOR_1369): cell division ABC transporter, permease protein FtsX [K09811]
* ftsE (SOR_1370): cell division ABC transporter, ATP-binding protein FtsE [K09812]
* SOR_0466: ABC transporter, ATP-binding domain/permease protein, lipid/multidrug/protein-type ABC exporter [K18889]
* SOR_0467: ABC transporter, ATP-binding domain/permease protein, lipid/multidrug/protein-type ABC exporter [K18890]
* SOR_0134: ABC transporter, ATP-binding/permease protein-unknown substrate [K18891]
* SOR_0135: ABC transporter, ATP-binding/permease protein-unknown substrate [K18892]
* SOR_0770: ABC transporter, ATP-binding/permease protein [K18887]
* SOR_1698: ABC transporter, ATP-binding/permease protein [K18887]
* ABC transporter (SOR_0771): Glucan export, putative [K18888]
* SOR_1697: ABC transporter, ATP-binding/permease protein [K18888]
* comA (SOR_0039): peptide transport ATP-binding protein ComA [K12292; EC 3.4.22.-]
